Pentose phosphate pathway - Streptomyces olivoreticuli
KEGG pathway sov00030
Organism: Streptomyces olivoreticuli (Prokaryotes > Bacteria > Actinomycetota > Streptomyces)
Derived from the reference map by orthology, which does not show that the pathway is active here.
Class: Metabolism > Carbohydrate metabolism

[Pentose phosphate pathway (Pentose phosphate cycle) (module M00004, complete in this genome)]
1) beta-D-Glucose 6-phosphate => D-Glucono-1,5-lactone 6-phosphate. beta-D-Glucose 6-phosphate + NADP+ <=> D-Glucono-1,5-lactone 6-phosphate + NADPH + H+ (R02736, EC 1.1.1.363, 1.1.1.49). Catalysed by glucose-6-phosphate 1-dehydrogenase: zwf (QZH56_27645). Alternatively: beta-D-Glucose 6-phosphate + NAD+ <=> D-Glucono-1,5-lactone 6-phosphate + NADH + H+ (R10907, EC 1.1.1.363). Catalysed by glucose-6-phosphate 1-dehydrogenase: zwf.
2) D-Glucono-1,5-lactone 6-phosphate => 6-Phospho-D-gluconate. D-Glucono-1,5-lactone 6-phosphate + H2O <=> 6-Phospho-D-gluconate (R02035, EC 3.1.1.31). Catalysed by 6-phosphogluconolactonase: pgl (QZH56_27635).
3) 6-Phospho-D-gluconate => D-Ribulose 5-phosphate. 6-Phospho-D-gluconate + NADP+ <=> D-Ribulose 5-phosphate + CO2 + NADPH + H+ (R01528, EC 1.1.1.44). Catalysed by 6-phosphogluconate dehydrogenase: gndA (QZH56_02650), gnd (QZH56_17770). Alternatively: 6-Phospho-D-gluconate + NAD+ <=> D-Ribulose 5-phosphate + CO2 + NADH + H+ (R10221, EC 1.1.1.343). Catalysed by 6-phosphogluconate dehydrogenase: gndA, gnd.
4) D-Ribulose 5-phosphate <=> D-Xylulose 5-phosphate (R01529, EC 5.1.3.1). Catalysed by ribulose-phosphate 3-epimerase: rpe (QZH56_30155).
5) From the product of step 3: D-Ribulose 5-phosphate <=> D-Ribose 5-phosphate. D-Ribose 5-phosphate <=> D-Ribulose 5-phosphate (R01056, EC 5.3.1.6). Catalysed by ribose 5-phosphate isomerase B: QZH56_24075.
6) D-Ribose 5-phosphate + D-Xylulose 5-phosphate <=> Sedoheptulose 7-phosphate + D-Glyceraldehyde 3-phosphate. Sedoheptulose 7-phosphate + D-Glyceraldehyde 3-phosphate <=> D-Ribose 5-phosphate + D-Xylulose 5-phosphate (R01641, EC 2.2.1.1). Catalysed by transketolase: QZH56_04665, QZH56_15310, QZH56_15315, tkt (QZH56_27655).
7) Sedoheptulose 7-phosphate + D-Glyceraldehyde 3-phosphate <=> D-Erythrose 4-phosphate + D-Fructose 6-phosphate (R08575, EC 2.2.1.2). Catalysed by transaldolase: tal (QZH56_27650).
8) D-Erythrose 4-phosphate + D-Xylulose 5-phosphate <=> D-Fructose 6-phosphate + D-Glyceraldehyde 3-phosphate. D-Fructose 6-phosphate + D-Glyceraldehyde 3-phosphate <=> D-Erythrose 4-phosphate + D-Xylulose 5-phosphate (R01067, EC 2.2.1.1). Catalysed by transketolase: QZH56_04665, QZH56_15310, QZH56_15315, tkt.
9) D-Fructose 6-phosphate <=> alpha-D-Glucose 6-phosphate. alpha-D-Glucose 6-phosphate <=> D-Fructose 6-phosphate (R13199, EC 5.3.1.9). Catalysed by glucose-6-phosphate isomerase: pgi (QZH56_27630).
10) alpha-D-Glucose 6-phosphate <=> beta-D-Glucose 6-phosphate (R02739, EC 5.3.1.9). Catalysed by glucose-6-phosphate isomerase: pgi.

[Formaldehyde assimilation, ribulose monophosphate pathway (module M00345, partly present)]
1) D-Ribulose 5-phosphate + Formaldehyde <=> D-arabino-Hex-3-ulose 6-phosphate. Reaction R05338. No gene is listed for this step.
2) D-arabino-Hex-3-ulose 6-phosphate <=> D-Fructose 6-phosphate. Reaction R05339. No gene is listed for this step.
3) D-Fructose 6-phosphate => D-Fructose 1,6-bisphosphate. ATP + D-Fructose 6-phosphate <=> ADP + D-Fructose 1,6-bisphosphate (R00756, EC 2.7.1.11). Catalysed by ATP-dependent phosphofructokinase / diphosphate-dependent phosphofructokinase: QZH56_09520, QZH56_26830, QZH56_31950.
4) D-Fructose 1,6-bisphosphate <=> D-Glyceraldehyde 3-phosphate. D-Fructose 1,6-bisphosphate <=> Glycerone phosphate + D-Glyceraldehyde 3-phosphate (R01068, EC 4.1.2.13). Catalysed by fructose-bisphosphate aldolase, class II: QZH56_13420, fbaA (QZH56_18850).

[Further reactions]
- 2-Dehydro-3-deoxy-6-phospho-D-gluconate <=> D-Glyceraldehyde 3-phosphate + Pyruvate (R05605, EC 4.1.2.14). Catalysed by 2-dehydro-3-deoxyphosphogluconate aldolase / (4S)-4-hydroxy-2-oxoglutarate aldolase: QZH56_25965.
- D-Ribose 5-phosphate <=> 5-Phospho-alpha-D-ribose 1-diphosphate. ATP + D-Ribose 5-phosphate <=> AMP + 5-Phospho-alpha-D-ribose 1-diphosphate (R01049, EC 2.7.6.1). Catalysed by ribose-phosphate pyrophosphokinase: QZH56_21765.
- 2-Dehydro-3-deoxy-D-gluconate => 2-Dehydro-3-deoxy-6-phospho-D-gluconate. ATP + 2-Dehydro-3-deoxy-D-gluconate <=> ADP + 2-Dehydro-3-deoxy-6-phospho-D-gluconate (R01541, EC 2.7.1.45). Catalysed by 2-dehydro-3-deoxygluconokinase: QZH56_11555.
- D-Xylulose 5-phosphate => D-Glyceraldehyde 3-phosphate. D-Xylulose 5-phosphate + Orthophosphate <=> Acetyl phosphate + D-Glyceraldehyde 3-phosphate + H2O (R01621, EC 4.1.2.9). Catalysed by xylulose-5-phosphate/fructose-6-phosphate phosphoketolase: QZH56_03990.
- D-Fructose 6-phosphate <=> D-Fructose 1,6-bisphosphate. Diphosphate + D-Fructose 6-phosphate <=> Orthophosphate + D-Fructose 1,6-bisphosphate (R00764, EC 2.7.1.90). Catalysed by ATP-dependent phosphofructokinase / diphosphate-dependent phosphofructokinase: QZH56_09520, QZH56_26830, QZH56_31950.
- D-Fructose 1,6-bisphosphate => D-Fructose 6-phosphate. D-Fructose 1,6-bisphosphate + H2O <=> D-Fructose 6-phosphate + Orthophosphate (R00762, EC 3.1.3.11). Catalysed by fructose-1,6-bisphosphatase II: glpX (QZH56_11315).
- alpha-D-Glucose 6-phosphate <=> beta-D-Fructose 6-phosphate (R02740, EC 5.3.1.9). Catalysed by glucose-6-phosphate isomerase: pgi.
- D-Gluconic acid => 6-Phospho-D-gluconate. ATP + D-Gluconic acid <=> ADP + 6-Phospho-D-gluconate (R01737, EC 2.7.1.12). Catalysed by gluconokinase: QZH56_12205.
- D-Glucono-1,5-lactone => D-Gluconic acid. D-Glucono-1,5-lactone + H2O <=> D-Gluconic acid (R01519, EC 3.1.1.17). Catalysed by gluconolactonase: QZH56_34660.
- D-Ribose <=> D-Ribose 5-phosphate. ATP + D-Ribose <=> ADP + D-Ribose 5-phosphate (R01051, EC 2.7.1.15). Catalysed by ribokinase: QZH56_04025.
- 2-Deoxy-D-ribose 5-phosphate <=> D-Glyceraldehyde 3-phosphate. 2-Deoxy-D-ribose 5-phosphate <=> D-Glyceraldehyde 3-phosphate + Acetaldehyde (R01066, EC 4.1.2.4). Catalysed by deoxyribose-phosphate aldolase: deoC (QZH56_11975).
- Deoxyribose <=> 2-Deoxy-D-ribose 5-phosphate. 2-Deoxy-D-ribose 5-phosphate + ADP <=> Deoxyribose + ATP (R02750, EC 2.7.1.15). Catalysed by ribokinase: QZH56_04025.

[Modules complete in this genome]
- Pentose phosphate pathway (Pentose phosphate cycle) (M00004)
- PRPP biosynthesis, ribose-5P => PRPP (M00005)
- Pentose phosphate pathway, oxidative phase, glucose-6P => ribulose-5P (M00006)
- Pentose phosphate pathway, non-oxidative phase, fructose-6P => ribose-5P (M00007)
